HSFA7/ HSFA6B-regulatory network-induced by drought and ABA.

Organism: Lactuca sativa
Source: Plant Reactome R-LSA-9623703

Inferred computationally, by protein orthology, from the curated rice pathway; names of forms and residue numbers follow that pathway's proteins.

Parent pathway: Response to Drought
Child pathways:
- Abscisic acid (ABA) mediated signaling

Participating genes (sub-pathways included) (16): gene-LSAT_1X37181, gene-LSAT_2X118601, gene-LSAT_3X48441, gene-LSAT_3X92480, gene-LSAT_4X168581, gene-LSAT_4X71301, gene-LSAT_4X94741, gene-LSAT_5X135600, gene-LSAT_7X27220, gene-LSAT_7X60561, gene-LSAT_7X87581, gene-LSAT_8X120901, gene-LSAT_8X72700, gene-LSAT_9X108920, gene-LSAT_9X24061, gene-LSAT_9X63741